MapMan bin: Chromatin organisation > nucleosome remodeling > SWI/SNF chromatin remodeling complexes > plant-specific components > component G2481-1
Species: Beta vulgaris subsp. vulgaris
Database: MapMan bin assignment (MapMan store resource 534)
Identifier: 12.4.1.3.2
Parent bin: Chromatin organisation > nucleosome remodeling > SWI/SNF chromatin remodeling complexes > plant-specific components

Genes assigned to this bin (1):
- bv5_104420_piyx
